ecHumanGEM (ecModels, model): Leukotriene metabolism (part 7 of 11)
Organism: Homo sapiens
2101 reactions and 206 genes.

1211. (No1) (HMR_1091No1)
   1.4172e-07 prot_Q9H6R6 [cytosol] + pmet_HMR_1091 [nucleus] -> acetyl-CoA [nucleus] + leukotriene E4 [nucleus]
   Genes: ZDHHC6

1212. (reversible) (arm) (arm_HMR_1091_REV)
   acetyl-CoA + leukotriene E4 -> pmet_HMR_1091_REV  (nucleus)
   Genes: ZDHHC6 or HHAT or LPCAT2 or NAT14 or SH3GLB1 or ZDHHC8 or PNPLA3 or NAA10 or PORCN or ZDHHC15 or PLA2G15 or ZDHHC2 or YKT6 or NAT9 or NAA40 or LPCAT3 or NAA50 or NAA60 or LPGAT1 or MBOAT7 or PLAAT2 or NAT10 or ZDHHC4 or ESCO1 or MBOAT2 or NAT8 or LIPT1 or LPCAT1 or ZDHHC7 or ZDHHC5 or ZDHHC1 or ZDHHC12 or ZDHHC3 or ZDHHC19 or NAT16 or ZDHHC16 or ESCO2 or MBOAT1 or LCLAT1 or NAA20 or ZDHHC24 or ZDHHC14 or ZDHHC21 or LPCAT4 or ZDHHC13 or ZDHHC22 or MBOAT4 or ZDHHC20 or DGAT2L6 or ZDHHC23 or SATL1 or ZDHHC17 or ZDHHC9 or ZDHHC11 or GLYATL3 or ZDHHC18 or ZDHHC11B or NAA80

1213. (reversible) (No1) (HMR_1091_REVNo1)
   7.215e-06 prot_Q9H6R6 [cytosol] + pmet_HMR_1091_REV [nucleus] -> CoA [nucleus] + H+ [nucleus] + N-acetyl-LTE4 [nucleus]
   Genes: ZDHHC6

1214. (reversible) (No2) (HMR_1091_REVNo2)
   7.215e-06 prot_Q5VTY9 [cytosol] + pmet_HMR_1091_REV [nucleus] -> CoA [nucleus] + H+ [nucleus] + N-acetyl-LTE4 [nucleus]
   Genes: HHAT

1215. (reversible) (No3) (HMR_1091_REVNo3)
   7.215e-06 prot_Q7L5N7 [cytosol] + pmet_HMR_1091_REV [nucleus] -> CoA [nucleus] + H+ [nucleus] + N-acetyl-LTE4 [nucleus]
   Genes: LPCAT2

1216. (reversible) (No4) (HMR_1091_REVNo4)
   7.215e-06 prot_Q8WUY8 [cytosol] + pmet_HMR_1091_REV [nucleus] -> CoA [nucleus] + H+ [nucleus] + N-acetyl-LTE4 [nucleus]
   Genes: NAT14

1217. (reversible) (No5) (HMR_1091_REVNo5)
   7.215e-06 prot_Q9Y371 [cytosol] + pmet_HMR_1091_REV [nucleus] -> CoA [nucleus] + H+ [nucleus] + N-acetyl-LTE4 [nucleus]
   Genes: SH3GLB1

1218. (reversible) (No6) (HMR_1091_REVNo6)
   7.215e-06 prot_Q9ULC8 [cytosol] + pmet_HMR_1091_REV [nucleus] -> CoA [nucleus] + H+ [nucleus] + N-acetyl-LTE4 [nucleus]
   Genes: ZDHHC8

1219. (reversible) (No7) (HMR_1091_REVNo7)
   6.4107e-08 prot_Q9NST1 [cytosol] + pmet_HMR_1091_REV [nucleus] -> CoA [nucleus] + H+ [nucleus] + N-acetyl-LTE4 [nucleus]
   Genes: PNPLA3

1220. (reversible) (No8) (HMR_1091_REVNo8)
   7.215e-06 prot_P41227 [cytosol] + pmet_HMR_1091_REV [nucleus] -> CoA [nucleus] + H+ [nucleus] + N-acetyl-LTE4 [nucleus]
   Genes: NAA10

1221. (reversible) (No9) (HMR_1091_REVNo9)
   7.215e-06 prot_Q9H237 [cytosol] + pmet_HMR_1091_REV [nucleus] -> CoA [nucleus] + H+ [nucleus] + N-acetyl-LTE4 [nucleus]
   Genes: PORCN

1222. (reversible) (No10) (HMR_1091_REVNo10)
   7.215e-06 prot_Q96MV8 [cytosol] + pmet_HMR_1091_REV [nucleus] -> CoA [nucleus] + H+ [nucleus] + N-acetyl-LTE4 [nucleus]
   Genes: ZDHHC15

1223. (reversible) (No11) (HMR_1091_REVNo11)
   7.215e-06 prot_Q8NCC3 [cytosol] + pmet_HMR_1091_REV [nucleus] -> CoA [nucleus] + H+ [nucleus] + N-acetyl-LTE4 [nucleus]
   Genes: PLA2G15

1224. (reversible) (No12) (HMR_1091_REVNo12)
   7.215e-06 prot_Q9UIJ5 [cytosol] + pmet_HMR_1091_REV [nucleus] -> CoA [nucleus] + H+ [nucleus] + N-acetyl-LTE4 [nucleus]
   Genes: ZDHHC2

1225. (reversible) (No13) (HMR_1091_REVNo13)
   7.215e-06 prot_O15498 [cytosol] + pmet_HMR_1091_REV [nucleus] -> CoA [nucleus] + H+ [nucleus] + N-acetyl-LTE4 [nucleus]
   Genes: YKT6

1226. (reversible) (No14) (HMR_1091_REVNo14)
   7.215e-06 prot_Q9BTE0 [cytosol] + pmet_HMR_1091_REV [nucleus] -> CoA [nucleus] + H+ [nucleus] + N-acetyl-LTE4 [nucleus]
   Genes: NAT9

1227. (reversible) (No15) (HMR_1091_REVNo15)
   7.215e-06 prot_Q86UY6 [cytosol] + pmet_HMR_1091_REV [nucleus] -> CoA [nucleus] + H+ [nucleus] + N-acetyl-LTE4 [nucleus]
   Genes: NAA40

1228. (reversible) (No16) (HMR_1091_REVNo16)
   7.215e-06 prot_Q6P1A2 [cytosol] + pmet_HMR_1091_REV [nucleus] -> CoA [nucleus] + H+ [nucleus] + N-acetyl-LTE4 [nucleus]
   Genes: LPCAT3

1229. (reversible) (No17) (HMR_1091_REVNo17)
   0.0015432 prot_Q9GZZ1 [cytosol] + pmet_HMR_1091_REV [nucleus] -> CoA [nucleus] + H+ [nucleus] + N-acetyl-LTE4 [nucleus]
   Genes: NAA50

1230. (reversible) (No18) (HMR_1091_REVNo18)
   7.215e-06 prot_Q9H7X0 [cytosol] + pmet_HMR_1091_REV [nucleus] -> CoA [nucleus] + H+ [nucleus] + N-acetyl-LTE4 [nucleus]
   Genes: NAA60

1231. (reversible) (No19) (HMR_1091_REVNo19)
   7.215e-06 prot_Q92604 [cytosol] + pmet_HMR_1091_REV [nucleus] -> CoA [nucleus] + H+ [nucleus] + N-acetyl-LTE4 [nucleus]
   Genes: LPGAT1

1232. (reversible) (No20) (HMR_1091_REVNo20)
   7.215e-06 prot_Q96N66 [cytosol] + pmet_HMR_1091_REV [nucleus] -> CoA [nucleus] + H+ [nucleus] + N-acetyl-LTE4 [nucleus]
   Genes: MBOAT7

1233. (reversible) (No21) (HMR_1091_REVNo21)
   7.215e-06 prot_Q9NWW9 [cytosol] + pmet_HMR_1091_REV [nucleus] -> CoA [nucleus] + H+ [nucleus] + N-acetyl-LTE4 [nucleus]
   Genes: PLAAT2

1234. (reversible) (No22) (HMR_1091_REVNo22)
   7.215e-06 prot_Q9H0A0 [cytosol] + pmet_HMR_1091_REV [nucleus] -> CoA [nucleus] + H+ [nucleus] + N-acetyl-LTE4 [nucleus]
   Genes: NAT10

1235. (reversible) (No23) (HMR_1091_REVNo23)
   7.215e-06 prot_Q9NPG8 [cytosol] + pmet_HMR_1091_REV [nucleus] -> CoA [nucleus] + H+ [nucleus] + N-acetyl-LTE4 [nucleus]
   Genes: ZDHHC4

1236. (reversible) (No24) (HMR_1091_REVNo24)
   7.215e-06 prot_Q5FWF5 [cytosol] + pmet_HMR_1091_REV [nucleus] -> CoA [nucleus] + H+ [nucleus] + N-acetyl-LTE4 [nucleus]
   Genes: ESCO1

1237. (reversible) (No25) (HMR_1091_REVNo25)
   7.215e-06 prot_Q6ZWT7 [cytosol] + pmet_HMR_1091_REV [nucleus] -> CoA [nucleus] + H+ [nucleus] + N-acetyl-LTE4 [nucleus]
   Genes: MBOAT2

1238. (reversible) (No26) (HMR_1091_REVNo26)
   7.215e-06 prot_Q9UHE5 [cytosol] + pmet_HMR_1091_REV [nucleus] -> CoA [nucleus] + H+ [nucleus] + N-acetyl-LTE4 [nucleus]
   Genes: NAT8

1239. (reversible) (No27) (HMR_1091_REVNo27)
   7.215e-06 prot_Q9Y234 [cytosol] + pmet_HMR_1091_REV [nucleus] -> CoA [nucleus] + H+ [nucleus] + N-acetyl-LTE4 [nucleus]
   Genes: LIPT1

1240. (reversible) (No28) (HMR_1091_REVNo28)
   7.215e-06 prot_Q8NF37 [cytosol] + pmet_HMR_1091_REV [nucleus] -> CoA [nucleus] + H+ [nucleus] + N-acetyl-LTE4 [nucleus]
   Genes: LPCAT1

1241. (reversible) (No29) (HMR_1091_REVNo29)
   7.215e-06 prot_Q9NXF8 [cytosol] + pmet_HMR_1091_REV [nucleus] -> CoA [nucleus] + H+ [nucleus] + N-acetyl-LTE4 [nucleus]
   Genes: ZDHHC7

1242. (reversible) (No30) (HMR_1091_REVNo30)
   7.215e-06 prot_Q9C0B5 [cytosol] + pmet_HMR_1091_REV [nucleus] -> CoA [nucleus] + H+ [nucleus] + N-acetyl-LTE4 [nucleus]
   Genes: ZDHHC5

1243. (reversible) (No31) (HMR_1091_REVNo31)
   7.215e-06 prot_Q8WTX9 [cytosol] + pmet_HMR_1091_REV [nucleus] -> CoA [nucleus] + H+ [nucleus] + N-acetyl-LTE4 [nucleus]
   Genes: ZDHHC1

1244. (reversible) (No32) (HMR_1091_REVNo32)
   7.215e-06 prot_Q96GR4 [cytosol] + pmet_HMR_1091_REV [nucleus] -> CoA [nucleus] + H+ [nucleus] + N-acetyl-LTE4 [nucleus]
   Genes: ZDHHC12

1245. (reversible) (No33) (HMR_1091_REVNo33)
   7.215e-06 prot_Q9NYG2 [cytosol] + pmet_HMR_1091_REV [nucleus] -> CoA [nucleus] + H+ [nucleus] + N-acetyl-LTE4 [nucleus]
   Genes: ZDHHC3

1246. (reversible) (No34) (HMR_1091_REVNo34)
   7.215e-06 prot_Q8WVZ1 [cytosol] + pmet_HMR_1091_REV [nucleus] -> CoA [nucleus] + H+ [nucleus] + N-acetyl-LTE4 [nucleus]
   Genes: ZDHHC19

1247. (reversible) (No35) (HMR_1091_REVNo35)
   7.215e-06 prot_Q8N8M0 [cytosol] + pmet_HMR_1091_REV [nucleus] -> CoA [nucleus] + H+ [nucleus] + N-acetyl-LTE4 [nucleus]
   Genes: NAT16

1248. (reversible) (No36) (HMR_1091_REVNo36)
   7.215e-06 prot_Q969W1 [cytosol] + pmet_HMR_1091_REV [nucleus] -> CoA [nucleus] + H+ [nucleus] + N-acetyl-LTE4 [nucleus]
   Genes: ZDHHC16

1249. (reversible) (No37) (HMR_1091_REVNo37)
   7.215e-06 prot_Q56NI9 [cytosol] + pmet_HMR_1091_REV [nucleus] -> CoA [nucleus] + H+ [nucleus] + N-acetyl-LTE4 [nucleus]
   Genes: ESCO2

1250. (reversible) (No38) (HMR_1091_REVNo38)
   7.215e-06 prot_Q6ZNC8 [cytosol] + pmet_HMR_1091_REV [nucleus] -> CoA [nucleus] + H+ [nucleus] + N-acetyl-LTE4 [nucleus]
   Genes: MBOAT1

1251. (reversible) (No39) (HMR_1091_REVNo39)
   7.215e-06 prot_Q6UWP7 [cytosol] + pmet_HMR_1091_REV [nucleus] -> CoA [nucleus] + H+ [nucleus] + N-acetyl-LTE4 [nucleus]
   Genes: LCLAT1

1252. (reversible) (No40) (HMR_1091_REVNo40)
   0.0015432 prot_P61599 [cytosol] + pmet_HMR_1091_REV [nucleus] -> CoA [nucleus] + H+ [nucleus] + N-acetyl-LTE4 [nucleus]
   Genes: NAA20

1253. (reversible) (No41) (HMR_1091_REVNo41)
   7.215e-06 prot_Q6UX98 [cytosol] + pmet_HMR_1091_REV [nucleus] -> CoA [nucleus] + H+ [nucleus] + N-acetyl-LTE4 [nucleus]
   Genes: ZDHHC24

1254. (reversible) (No42) (HMR_1091_REVNo42)
   7.215e-06 prot_Q8IZN3 [cytosol] + pmet_HMR_1091_REV [nucleus] -> CoA [nucleus] + H+ [nucleus] + N-acetyl-LTE4 [nucleus]
   Genes: ZDHHC14

1255. (reversible) (No43) (HMR_1091_REVNo43)
   7.215e-06 prot_Q8IVQ6 [cytosol] + pmet_HMR_1091_REV [nucleus] -> CoA [nucleus] + H+ [nucleus] + N-acetyl-LTE4 [nucleus]
   Genes: ZDHHC21

1256. (reversible) (No44) (HMR_1091_REVNo44)
   7.215e-06 prot_Q643R3 [cytosol] + pmet_HMR_1091_REV [nucleus] -> CoA [nucleus] + H+ [nucleus] + N-acetyl-LTE4 [nucleus]
   Genes: LPCAT4

1257. (reversible) (No45) (HMR_1091_REVNo45)
   7.215e-06 prot_Q8IUH4 [cytosol] + pmet_HMR_1091_REV [nucleus] -> CoA [nucleus] + H+ [nucleus] + N-acetyl-LTE4 [nucleus]
   Genes: ZDHHC13

1258. (reversible) (No46) (HMR_1091_REVNo46)
   7.215e-06 prot_Q8N966 [cytosol] + pmet_HMR_1091_REV [nucleus] -> CoA [nucleus] + H+ [nucleus] + N-acetyl-LTE4 [nucleus]
   Genes: ZDHHC22

1259. (reversible) (No47) (HMR_1091_REVNo47)
   7.215e-06 prot_Q96T53 [cytosol] + pmet_HMR_1091_REV [nucleus] -> CoA [nucleus] + H+ [nucleus] + N-acetyl-LTE4 [nucleus]
   Genes: MBOAT4

1260. (reversible) (No48) (HMR_1091_REVNo48)
   7.215e-06 prot_Q5W0Z9 [cytosol] + pmet_HMR_1091_REV [nucleus] -> CoA [nucleus] + H+ [nucleus] + N-acetyl-LTE4 [nucleus]
   Genes: ZDHHC20

1261. (reversible) (No49) (HMR_1091_REVNo49)
   7.215e-06 prot_Q6ZPD8 [cytosol] + pmet_HMR_1091_REV [nucleus] -> CoA [nucleus] + H+ [nucleus] + N-acetyl-LTE4 [nucleus]
   Genes: DGAT2L6

1262. (reversible) (No50) (HMR_1091_REVNo50)
   7.215e-06 prot_Q8IYP9 [cytosol] + pmet_HMR_1091_REV [nucleus] -> CoA [nucleus] + H+ [nucleus] + N-acetyl-LTE4 [nucleus]
   Genes: ZDHHC23

1263. (No2) (HMR_1091No2)
   1.4172e-07 prot_Q5VTY9 [cytosol] + pmet_HMR_1091 [nucleus] -> acetyl-CoA [nucleus] + leukotriene E4 [nucleus]
   Genes: HHAT

1264. (No3) (HMR_1091No3)
   1.4172e-07 prot_Q7L5N7 [cytosol] + pmet_HMR_1091 [nucleus] -> acetyl-CoA [nucleus] + leukotriene E4 [nucleus]
   Genes: LPCAT2

1265. (No4) (HMR_1091No4)
   1.4172e-07 prot_Q8WUY8 [cytosol] + pmet_HMR_1091 [nucleus] -> acetyl-CoA [nucleus] + leukotriene E4 [nucleus]
   Genes: NAT14

1266. (No5) (HMR_1091No5)
   4.2735e-08 prot_Q9Y371 [cytosol] + pmet_HMR_1091 [nucleus] -> acetyl-CoA [nucleus] + leukotriene E4 [nucleus]
   Genes: SH3GLB1

1267. (No6) (HMR_1091No6)
   1.4172e-07 prot_Q9ULC8 [cytosol] + pmet_HMR_1091 [nucleus] -> acetyl-CoA [nucleus] + leukotriene E4 [nucleus]
   Genes: ZDHHC8

1268. (No7) (HMR_1091No7)
   6.4107e-08 prot_Q9NST1 [cytosol] + pmet_HMR_1091 [nucleus] -> acetyl-CoA [nucleus] + leukotriene E4 [nucleus]
   Genes: PNPLA3

1269. (No8) (HMR_1091No8)
   1.4172e-07 prot_P41227 [cytosol] + pmet_HMR_1091 [nucleus] -> acetyl-CoA [nucleus] + leukotriene E4 [nucleus]
   Genes: NAA10

1270. (No9) (HMR_1091No9)
   1.4172e-07 prot_Q9H237 [cytosol] + pmet_HMR_1091 [nucleus] -> acetyl-CoA [nucleus] + leukotriene E4 [nucleus]
   Genes: PORCN

1271. (No10) (HMR_1091No10)
   1.4172e-07 prot_Q96MV8 [cytosol] + pmet_HMR_1091 [nucleus] -> acetyl-CoA [nucleus] + leukotriene E4 [nucleus]
   Genes: ZDHHC15

1272. (No11) (HMR_1091No11)
   1.4172e-07 prot_Q8NCC3 [cytosol] + pmet_HMR_1091 [nucleus] -> acetyl-CoA [nucleus] + leukotriene E4 [nucleus]
   Genes: PLA2G15

1273. (No12) (HMR_1091No12)
   1.4172e-07 prot_Q9UIJ5 [cytosol] + pmet_HMR_1091 [nucleus] -> acetyl-CoA [nucleus] + leukotriene E4 [nucleus]
   Genes: ZDHHC2

1274. (No13) (HMR_1091No13)
   1.4172e-07 prot_O15498 [cytosol] + pmet_HMR_1091 [nucleus] -> acetyl-CoA [nucleus] + leukotriene E4 [nucleus]
   Genes: YKT6

1275. (No14) (HMR_1091No14)
   1.4172e-07 prot_Q9BTE0 [cytosol] + pmet_HMR_1091 [nucleus] -> acetyl-CoA [nucleus] + leukotriene E4 [nucleus]
   Genes: NAT9

1276. (No15) (HMR_1091No15)
   1.4172e-07 prot_Q86UY6 [cytosol] + pmet_HMR_1091 [nucleus] -> acetyl-CoA [nucleus] + leukotriene E4 [nucleus]
   Genes: NAA40

1277. (No16) (HMR_1091No16)
   1.4172e-07 prot_Q6P1A2 [cytosol] + pmet_HMR_1091 [nucleus] -> acetyl-CoA [nucleus] + leukotriene E4 [nucleus]
   Genes: LPCAT3

1278. (No17) (HMR_1091No17)
   0.0015432 prot_Q9GZZ1 [cytosol] + pmet_HMR_1091 [nucleus] -> acetyl-CoA [nucleus] + leukotriene E4 [nucleus]
   Genes: NAA50

1279. (No18) (HMR_1091No18)
   1.4172e-07 prot_Q9H7X0 [cytosol] + pmet_HMR_1091 [nucleus] -> acetyl-CoA [nucleus] + leukotriene E4 [nucleus]
   Genes: NAA60

1280. (No19) (HMR_1091No19)
   1.4172e-07 prot_Q92604 [cytosol] + pmet_HMR_1091 [nucleus] -> acetyl-CoA [nucleus] + leukotriene E4 [nucleus]
   Genes: LPGAT1

1281. (No20) (HMR_1091No20)
   1.4172e-07 prot_Q96N66 [cytosol] + pmet_HMR_1091 [nucleus] -> acetyl-CoA [nucleus] + leukotriene E4 [nucleus]
   Genes: MBOAT7

1282. (No21) (HMR_1091No21)
   4.2735e-08 prot_Q9NWW9 [cytosol] + pmet_HMR_1091 [nucleus] -> acetyl-CoA [nucleus] + leukotriene E4 [nucleus]
   Genes: PLAAT2

1283. (No22) (HMR_1091No22)
   1.4172e-07 prot_Q9H0A0 [cytosol] + pmet_HMR_1091 [nucleus] -> acetyl-CoA [nucleus] + leukotriene E4 [nucleus]
   Genes: NAT10

1284. (No23) (HMR_1091No23)
   1.4172e-07 prot_Q9NPG8 [cytosol] + pmet_HMR_1091 [nucleus] -> acetyl-CoA [nucleus] + leukotriene E4 [nucleus]
   Genes: ZDHHC4

1285. (No24) (HMR_1091No24)
   1.4172e-07 prot_Q5FWF5 [cytosol] + pmet_HMR_1091 [nucleus] -> acetyl-CoA [nucleus] + leukotriene E4 [nucleus]
   Genes: ESCO1

1286. (No25) (HMR_1091No25)
   1.4172e-07 prot_Q6ZWT7 [cytosol] + pmet_HMR_1091 [nucleus] -> acetyl-CoA [nucleus] + leukotriene E4 [nucleus]
   Genes: MBOAT2

1287. (No26) (HMR_1091No26)
   1.4172e-07 prot_Q9UHE5 [cytosol] + pmet_HMR_1091 [nucleus] -> acetyl-CoA [nucleus] + leukotriene E4 [nucleus]
   Genes: NAT8

1288. (No27) (HMR_1091No27)
   1.4172e-07 prot_Q9Y234 [cytosol] + pmet_HMR_1091 [nucleus] -> acetyl-CoA [nucleus] + leukotriene E4 [nucleus]
   Genes: LIPT1

1289. (No28) (HMR_1091No28)
   1.4172e-07 prot_Q8NF37 [cytosol] + pmet_HMR_1091 [nucleus] -> acetyl-CoA [nucleus] + leukotriene E4 [nucleus]
   Genes: LPCAT1

1290. (No29) (HMR_1091No29)
   1.4172e-07 prot_Q9NXF8 [cytosol] + pmet_HMR_1091 [nucleus] -> acetyl-CoA [nucleus] + leukotriene E4 [nucleus]
   Genes: ZDHHC7

1291. (No30) (HMR_1091No30)
   1.4172e-07 prot_Q9C0B5 [cytosol] + pmet_HMR_1091 [nucleus] -> acetyl-CoA [nucleus] + leukotriene E4 [nucleus]
   Genes: ZDHHC5

1292. (No31) (HMR_1091No31)
   1.4172e-07 prot_Q8WTX9 [cytosol] + pmet_HMR_1091 [nucleus] -> acetyl-CoA [nucleus] + leukotriene E4 [nucleus]
   Genes: ZDHHC1

1293. (No32) (HMR_1091No32)
   1.4172e-07 prot_Q96GR4 [cytosol] + pmet_HMR_1091 [nucleus] -> acetyl-CoA [nucleus] + leukotriene E4 [nucleus]
   Genes: ZDHHC12

1294. (No33) (HMR_1091No33)
   1.4172e-07 prot_Q9NYG2 [cytosol] + pmet_HMR_1091 [nucleus] -> acetyl-CoA [nucleus] + leukotriene E4 [nucleus]
   Genes: ZDHHC3

1295. (No34) (HMR_1091No34)
   1.4172e-07 prot_Q8WVZ1 [cytosol] + pmet_HMR_1091 [nucleus] -> acetyl-CoA [nucleus] + leukotriene E4 [nucleus]
   Genes: ZDHHC19

1296. (No35) (HMR_1091No35)
   1.4172e-07 prot_Q8N8M0 [cytosol] + pmet_HMR_1091 [nucleus] -> acetyl-CoA [nucleus] + leukotriene E4 [nucleus]
   Genes: NAT16

1297. (No36) (HMR_1091No36)
   1.4172e-07 prot_Q969W1 [cytosol] + pmet_HMR_1091 [nucleus] -> acetyl-CoA [nucleus] + leukotriene E4 [nucleus]
   Genes: ZDHHC16

1298. (No37) (HMR_1091No37)
   1.4172e-07 prot_Q56NI9 [cytosol] + pmet_HMR_1091 [nucleus] -> acetyl-CoA [nucleus] + leukotriene E4 [nucleus]
   Genes: ESCO2

1299. (No38) (HMR_1091No38)
   1.4172e-07 prot_Q6ZNC8 [cytosol] + pmet_HMR_1091 [nucleus] -> acetyl-CoA [nucleus] + leukotriene E4 [nucleus]
   Genes: MBOAT1

1300. (No39) (HMR_1091No39)
   1.4172e-07 prot_Q6UWP7 [cytosol] + pmet_HMR_1091 [nucleus] -> acetyl-CoA [nucleus] + leukotriene E4 [nucleus]
   Genes: LCLAT1

1301. (No40) (HMR_1091No40)
   0.0015432 prot_P61599 [cytosol] + pmet_HMR_1091 [nucleus] -> acetyl-CoA [nucleus] + leukotriene E4 [nucleus]
   Genes: NAA20

1302. (No41) (HMR_1091No41)
   1.4172e-07 prot_Q6UX98 [cytosol] + pmet_HMR_1091 [nucleus] -> acetyl-CoA [nucleus] + leukotriene E4 [nucleus]
   Genes: ZDHHC24

1303. (No42) (HMR_1091No42)
   1.4172e-07 prot_Q8IZN3 [cytosol] + pmet_HMR_1091 [nucleus] -> acetyl-CoA [nucleus] + leukotriene E4 [nucleus]
   Genes: ZDHHC14

1304. (No43) (HMR_1091No43)
   1.4172e-07 prot_Q8IVQ6 [cytosol] + pmet_HMR_1091 [nucleus] -> acetyl-CoA [nucleus] + leukotriene E4 [nucleus]
   Genes: ZDHHC21

1305. (No44) (HMR_1091No44)
   1.4172e-07 prot_Q643R3 [cytosol] + pmet_HMR_1091 [nucleus] -> acetyl-CoA [nucleus] + leukotriene E4 [nucleus]
   Genes: LPCAT4

1306. (No45) (HMR_1091No45)
   1.4172e-07 prot_Q8IUH4 [cytosol] + pmet_HMR_1091 [nucleus] -> acetyl-CoA [nucleus] + leukotriene E4 [nucleus]
   Genes: ZDHHC13

1307. (No46) (HMR_1091No46)
   1.4172e-07 prot_Q8N966 [cytosol] + pmet_HMR_1091 [nucleus] -> acetyl-CoA [nucleus] + leukotriene E4 [nucleus]
   Genes: ZDHHC22

1308. (No47) (HMR_1091No47)
   1.4172e-07 prot_Q96T53 [cytosol] + pmet_HMR_1091 [nucleus] -> acetyl-CoA [nucleus] + leukotriene E4 [nucleus]
   Genes: MBOAT4

1309. (No48) (HMR_1091No48)
   1.4172e-07 prot_Q5W0Z9 [cytosol] + pmet_HMR_1091 [nucleus] -> acetyl-CoA [nucleus] + leukotriene E4 [nucleus]
   Genes: ZDHHC20

1310. (No49) (HMR_1091No49)
   1.4172e-07 prot_Q6ZPD8 [cytosol] + pmet_HMR_1091 [nucleus] -> acetyl-CoA [nucleus] + leukotriene E4 [nucleus]
   Genes: DGAT2L6

1311. (No50) (HMR_1091No50)
   1.4172e-07 prot_Q8IYP9 [cytosol] + pmet_HMR_1091 [nucleus] -> acetyl-CoA [nucleus] + leukotriene E4 [nucleus]
   Genes: ZDHHC23

1312. (No51) (HMR_1091No51)
   1.4172e-07 prot_Q86VE3 [cytosol] + pmet_HMR_1091 [nucleus] -> acetyl-CoA [nucleus] + leukotriene E4 [nucleus]
   Genes: SATL1

1313. (No52) (HMR_1091No52)
   1.4172e-07 prot_Q8IUH5 [cytosol] + pmet_HMR_1091 [nucleus] -> acetyl-CoA [nucleus] + leukotriene E4 [nucleus]
   Genes: ZDHHC17

1314. (No53) (HMR_1091No53)
   1.4172e-07 prot_Q9Y397 [cytosol] + pmet_HMR_1091 [nucleus] -> acetyl-CoA [nucleus] + leukotriene E4 [nucleus]
   Genes: ZDHHC9

1315. (No54) (HMR_1091No54)
   1.4172e-07 prot_Q9H8X9 [cytosol] + pmet_HMR_1091 [nucleus] -> acetyl-CoA [nucleus] + leukotriene E4 [nucleus]
   Genes: ZDHHC11

1316. (No55) (HMR_1091No55)
   1.4172e-07 prot_Q5SZD4 [cytosol] + pmet_HMR_1091 [nucleus] -> acetyl-CoA [nucleus] + leukotriene E4 [nucleus]
   Genes: GLYATL3

1317. (No56) (HMR_1091No56)
   1.4172e-07 prot_Q9NUE0 [cytosol] + pmet_HMR_1091 [nucleus] -> acetyl-CoA [nucleus] + leukotriene E4 [nucleus]
   Genes: ZDHHC18

1318. (No57) (HMR_1091No57)
   1.4172e-07 prot_P0C7U3 [cytosol] + pmet_HMR_1091 [nucleus] -> acetyl-CoA [nucleus] + leukotriene E4 [nucleus]
   Genes: ZDHHC11B

1319. (No58) (HMR_1091No58)
   1.4172e-07 prot_Q93015 [cytosol] + pmet_HMR_1091 [nucleus] -> acetyl-CoA [nucleus] + leukotriene E4 [nucleus]
   Genes: NAA80

1320. (arm) (arm_HMR_1093)
   5,6-epoxytetraene + H2O + NADP+ -> pmet_HMR_1093  (cytosol)
   Genes: ALOX5 or ALOX12

1321. (No1) (HMR_1093No1)
   4.32e-06 prot_P09917 + pmet_HMR_1093 -> H+ + leukotriene A4 + NADPH + O2  (cytosol)
   Genes: ALOX5

1322. (reversible) (arm) (arm_HMR_1093_REV)
   H+ + leukotriene A4 + NADPH + O2 -> pmet_HMR_1093_REV  (cytosol)
   Genes: ALOX5 or ALOX12

1323. (reversible) (No1) (HMR_1093_REVNo1)
   2.1204e-05 prot_P09917 + pmet_HMR_1093_REV -> 5,6-epoxytetraene + H2O + NADP+  (cytosol)
   Genes: ALOX5

1324. (reversible) (No2) (HMR_1093_REVNo2)
   2.1204e-05 prot_P18054 + pmet_HMR_1093_REV -> 5,6-epoxytetraene + H2O + NADP+  (cytosol)
   Genes: ALOX12

1325. (No2) (HMR_1093No2)
   6.0386e-06 prot_P18054 + pmet_HMR_1093 -> H+ + leukotriene A4 + NADPH + O2  (cytosol)
   Genes: ALOX12

1326. (No1) (HMR_1097No1)
   15-oxo-lipoxin A4 + H+ + NADH + 5.5556e-06 prot_P15428 -> lipoxin A4 + NAD+  (cytosol)
   Genes: HPGD

1327. (reversible) (No1) (HMR_1097_REVNo1)
   lipoxin A4 + NAD+ + 5.9102e-06 prot_P15428 -> 15-oxo-lipoxin A4 + H+ + NADH  (cytosol)
   Genes: HPGD

1328. (reversible) (arm) (arm_HMR_1098_REV)
   15-oxo-lipoxin A4 + H+ + NADPH -> pmet_HMR_1098_REV  (cytosol)
   Genes: HSD17B14 or HSD3B7 or DHRS2 or HTATIP2 or RDH10 or MDH1B or RDH12 or CBR4 or CTBP1 or RDH13 or BDH2 or HSD11B1L or SDR9C7 or SDR16C5 or HSD11B2 or SDR42E2 or SDR42E1 or WWOX or AKR1C1 or ADH5 or AKR1B10 or HSD17B11 or AKR1C4 or HSD17B8 or AKR1B15 or RDH14

1329. (reversible) (No1) (HMR_1098_REVNo1)
   1.5518e-06 prot_Q9BPX1 + pmet_HMR_1098_REV -> 13,14-dihydro-15-oxo-lipoxin A4 + NADP+  (cytosol)
   Genes: HSD17B14

1330. (arm) (arm_HMR_1098)
   13,14-dihydro-15-oxo-lipoxin A4 + NADP+ -> pmet_HMR_1098  (cytosol)
   Genes: HSD17B14 or HSD3B7 or DHRS2 or HTATIP2 or RDH10 or MDH1B or RDH12 or CBR4 or CTBP1 or RDH13 or BDH2 or HSD11B1L or SDR9C7 or SDR16C5 or HSD11B2 or SDR42E2 or SDR42E1 or WWOX or AKR1C1 or ADH5 or AKR1B10 or HSD17B11 or AKR1C4 or HSD17B8 or AKR1B15 or RDH14

1331. (No1) (HMR_1098No1)
   1.1067e-06 prot_Q9BPX1 + pmet_HMR_1098 -> 15-oxo-lipoxin A4 + H+ + NADPH  (cytosol)
   Genes: HSD17B14

1332. (No2) (HMR_1098No2)
   1.1067e-06 prot_Q9H2F3 + pmet_HMR_1098 -> 15-oxo-lipoxin A4 + H+ + NADPH  (cytosol)
   Genes: HSD3B7

1333. (No3) (HMR_1098No3)
   1.1067e-06 prot_Q13268 + pmet_HMR_1098 -> 15-oxo-lipoxin A4 + H+ + NADPH  (cytosol)
   Genes: DHRS2

1334. (No4) (HMR_1098No4)
   1.1067e-06 prot_Q9BUP3 + pmet_HMR_1098 -> 15-oxo-lipoxin A4 + H+ + NADPH  (cytosol)
   Genes: HTATIP2

1335. (No5) (HMR_1098No5)
   0.00092593 prot_Q8IZV5 + pmet_HMR_1098 -> 15-oxo-lipoxin A4 + H+ + NADPH  (cytosol)
   Genes: RDH10

1336. (No6) (HMR_1098No6)
   1.1067e-06 prot_Q5I0G3 + pmet_HMR_1098 -> 15-oxo-lipoxin A4 + H+ + NADPH  (cytosol)
   Genes: MDH1B

1337. (No7) (HMR_1098No7)
   1.1067e-06 prot_Q96NR8 + pmet_HMR_1098 -> 15-oxo-lipoxin A4 + H+ + NADPH  (cytosol)
   Genes: RDH12

1338. (No8) (HMR_1098No8)
   1.1067e-06 prot_Q8N4T8 + pmet_HMR_1098 -> 15-oxo-lipoxin A4 + H+ + NADPH  (cytosol)
   Genes: CBR4

1339. (No9) (HMR_1098No9)
   1.1067e-06 prot_Q13363 + pmet_HMR_1098 -> 15-oxo-lipoxin A4 + H+ + NADPH  (cytosol)
   Genes: CTBP1

1340. (No10) (HMR_1098No10)
   1.1067e-06 prot_Q8NBN7 + pmet_HMR_1098 -> 15-oxo-lipoxin A4 + H+ + NADPH  (cytosol)
   Genes: RDH13

1341. (No11) (HMR_1098No11)
   1.1067e-06 prot_Q9BUT1 + pmet_HMR_1098 -> 15-oxo-lipoxin A4 + H+ + NADPH  (cytosol)
   Genes: BDH2

1342. (No12) (HMR_1098No12)
   1.1067e-06 prot_Q7Z5J1 + pmet_HMR_1098 -> 15-oxo-lipoxin A4 + H+ + NADPH  (cytosol)
   Genes: HSD11B1L

1343. (No13) (HMR_1098No13)
   1.1067e-06 prot_Q8NEX9 + pmet_HMR_1098 -> 15-oxo-lipoxin A4 + H+ + NADPH  (cytosol)
   Genes: SDR9C7

1344. (No14) (HMR_1098No14)
   0.013889 prot_Q8N3Y7 + pmet_HMR_1098 -> 15-oxo-lipoxin A4 + H+ + NADPH  (cytosol)
   Genes: SDR16C5

1345. (No15) (HMR_1098No15)
   1.1067e-06 prot_P80365 + pmet_HMR_1098 -> 15-oxo-lipoxin A4 + H+ + NADPH  (cytosol)
   Genes: HSD11B2

1346. (No16) (HMR_1098No16)
   1.1067e-06 prot_A6NKP2 + pmet_HMR_1098 -> 15-oxo-lipoxin A4 + H+ + NADPH  (cytosol)
   Genes: SDR42E2

1347. (No17) (HMR_1098No17)
   1.1067e-06 prot_Q8WUS8 + pmet_HMR_1098 -> 15-oxo-lipoxin A4 + H+ + NADPH  (cytosol)
   Genes: SDR42E1

1348. (No18) (HMR_1098No18)
   1.1067e-06 prot_Q9NZC7 + pmet_HMR_1098 -> 15-oxo-lipoxin A4 + H+ + NADPH  (cytosol)
   Genes: WWOX

1349. (No19) (HMR_1098No19)
   0.00018275 prot_Q04828 + pmet_HMR_1098 -> 15-oxo-lipoxin A4 + H+ + NADPH  (cytosol)
   Genes: AKR1C1

1350. (No20) (HMR_1098No20)
   3.858e-09 prot_P11766 + pmet_HMR_1098 -> 15-oxo-lipoxin A4 + H+ + NADPH  (cytosol)
   Genes: ADH5

1351. (No21) (HMR_1098No21)
   1.1067e-06 prot_O60218 + pmet_HMR_1098 -> 15-oxo-lipoxin A4 + H+ + NADPH  (cytosol)
   Genes: AKR1B10

1352. (No22) (HMR_1098No22)
   4.7893e-05 prot_Q8NBQ5 + pmet_HMR_1098 -> 15-oxo-lipoxin A4 + H+ + NADPH  (cytosol)
   Genes: HSD17B11

1353. (No23) (HMR_1098No23)
   1.1067e-06 prot_P17516 + pmet_HMR_1098 -> 15-oxo-lipoxin A4 + H+ + NADPH  (cytosol)
   Genes: AKR1C4

1354. (No24) (HMR_1098No24)
   4.7893e-05 prot_Q92506 + pmet_HMR_1098 -> 15-oxo-lipoxin A4 + H+ + NADPH  (cytosol)
   Genes: HSD17B8

1355. (No25) (HMR_1098No25)
   4.7893e-05 prot_C9JRZ8 + pmet_HMR_1098 -> 15-oxo-lipoxin A4 + H+ + NADPH  (cytosol)
   Genes: AKR1B15

1356. (No26) (HMR_1098No26)
   1.1067e-06 prot_Q9HBH5 + pmet_HMR_1098 -> 15-oxo-lipoxin A4 + H+ + NADPH  (cytosol)
   Genes: RDH14

1357. (No1) (HMR_1099No1)
   13,14-dihydro-15-oxo-lipoxin A4 + H+ + NADPH + 5.5556e-06 prot_P15428 -> 13,14-dihydro-lipoxin A4 + NADP+  (cytosol)
   Genes: HPGD

1358. (reversible) (No1) (HMR_1099_REVNo1)
   13,14-dihydro-lipoxin A4 + NADP+ + 5.5556e-06 prot_P15428 -> 13,14-dihydro-15-oxo-lipoxin A4 + H+ + NADPH  (cytosol)
   Genes: HPGD

1359. (reversible) (No2) (HMR_1098_REVNo2)
   1.5518e-06 prot_Q9H2F3 + pmet_HMR_1098_REV -> 13,14-dihydro-15-oxo-lipoxin A4 + NADP+  (cytosol)
   Genes: HSD3B7

1360. (reversible) (No3) (HMR_1098_REVNo3)
   1.5518e-06 prot_Q13268 + pmet_HMR_1098_REV -> 13,14-dihydro-15-oxo-lipoxin A4 + NADP+  (cytosol)
   Genes: DHRS2

1361. (reversible) (No4) (HMR_1098_REVNo4)
   1.5518e-06 prot_Q9BUP3 + pmet_HMR_1098_REV -> 13,14-dihydro-15-oxo-lipoxin A4 + NADP+  (cytosol)
   Genes: HTATIP2

1362. (reversible) (No5) (HMR_1098_REVNo5)
   0.00092593 prot_Q8IZV5 + pmet_HMR_1098_REV -> 13,14-dihydro-15-oxo-lipoxin A4 + NADP+  (cytosol)
   Genes: RDH10

1363. (reversible) (No6) (HMR_1098_REVNo6)
   1.5518e-06 prot_Q5I0G3 + pmet_HMR_1098_REV -> 13,14-dihydro-15-oxo-lipoxin A4 + NADP+  (cytosol)
   Genes: MDH1B

1364. (reversible) (No7) (HMR_1098_REVNo7)
   1.5518e-06 prot_Q96NR8 + pmet_HMR_1098_REV -> 13,14-dihydro-15-oxo-lipoxin A4 + NADP+  (cytosol)
   Genes: RDH12

1365. (reversible) (No8) (HMR_1098_REVNo8)
   1.5518e-06 prot_Q8N4T8 + pmet_HMR_1098_REV -> 13,14-dihydro-15-oxo-lipoxin A4 + NADP+  (cytosol)
   Genes: CBR4

1366. (reversible) (No9) (HMR_1098_REVNo9)
   1.5518e-06 prot_Q13363 + pmet_HMR_1098_REV -> 13,14-dihydro-15-oxo-lipoxin A4 + NADP+  (cytosol)
   Genes: CTBP1

1367. (reversible) (No10) (HMR_1098_REVNo10)
   1.5518e-06 prot_Q8NBN7 + pmet_HMR_1098_REV -> 13,14-dihydro-15-oxo-lipoxin A4 + NADP+  (cytosol)
   Genes: RDH13

1368. (reversible) (No11) (HMR_1098_REVNo11)
   1.5518e-06 prot_Q9BUT1 + pmet_HMR_1098_REV -> 13,14-dihydro-15-oxo-lipoxin A4 + NADP+  (cytosol)
   Genes: BDH2

1369. (reversible) (No12) (HMR_1098_REVNo12)
   1.5518e-06 prot_Q7Z5J1 + pmet_HMR_1098_REV -> 13,14-dihydro-15-oxo-lipoxin A4 + NADP+  (cytosol)
   Genes: HSD11B1L

1370. (reversible) (No13) (HMR_1098_REVNo13)
   1.5518e-06 prot_Q8NEX9 + pmet_HMR_1098_REV -> 13,14-dihydro-15-oxo-lipoxin A4 + NADP+  (cytosol)
   Genes: SDR9C7

1371. (reversible) (No14) (HMR_1098_REVNo14)
   0.013889 prot_Q8N3Y7 + pmet_HMR_1098_REV -> 13,14-dihydro-15-oxo-lipoxin A4 + NADP+  (cytosol)
   Genes: SDR16C5

1372. (reversible) (No15) (HMR_1098_REVNo15)
   1.5518e-06 prot_P80365 + pmet_HMR_1098_REV -> 13,14-dihydro-15-oxo-lipoxin A4 + NADP+  (cytosol)
   Genes: HSD11B2

1373. (reversible) (No16) (HMR_1098_REVNo16)
   1.5518e-06 prot_A6NKP2 + pmet_HMR_1098_REV -> 13,14-dihydro-15-oxo-lipoxin A4 + NADP+  (cytosol)
   Genes: SDR42E2

1374. (reversible) (No17) (HMR_1098_REVNo17)
   1.5518e-06 prot_Q8WUS8 + pmet_HMR_1098_REV -> 13,14-dihydro-15-oxo-lipoxin A4 + NADP+  (cytosol)
   Genes: SDR42E1

1375. (reversible) (No18) (HMR_1098_REVNo18)
   1.5518e-06 prot_Q9NZC7 + pmet_HMR_1098_REV -> 13,14-dihydro-15-oxo-lipoxin A4 + NADP+  (cytosol)
   Genes: WWOX

1376. (reversible) (No19) (HMR_1098_REVNo19)
   0.00019425 prot_Q04828 + pmet_HMR_1098_REV -> 13,14-dihydro-15-oxo-lipoxin A4 + NADP+  (cytosol)
   Genes: AKR1C1

1377. (reversible) (No20) (HMR_1098_REVNo20)
   3.858e-09 prot_P11766 + pmet_HMR_1098_REV -> 13,14-dihydro-15-oxo-lipoxin A4 + NADP+  (cytosol)
   Genes: ADH5

1378. (reversible) (No21) (HMR_1098_REVNo21)
   1.5518e-06 prot_O60218 + pmet_HMR_1098_REV -> 13,14-dihydro-15-oxo-lipoxin A4 + NADP+  (cytosol)
   Genes: AKR1B10

1379. (reversible) (No22) (HMR_1098_REVNo22)
   4.7893e-05 prot_Q8NBQ5 + pmet_HMR_1098_REV -> 13,14-dihydro-15-oxo-lipoxin A4 + NADP+  (cytosol)
   Genes: HSD17B11

1380. (reversible) (No23) (HMR_1098_REVNo23)
   0.0036075 prot_P17516 + pmet_HMR_1098_REV -> 13,14-dihydro-15-oxo-lipoxin A4 + NADP+  (cytosol)
   Genes: AKR1C4

1381. (reversible) (No24) (HMR_1098_REVNo24)
   4.7893e-05 prot_Q92506 + pmet_HMR_1098_REV -> 13,14-dihydro-15-oxo-lipoxin A4 + NADP+  (cytosol)
   Genes: HSD17B8

1382. (reversible) (No25) (HMR_1098_REVNo25)
   4.7893e-05 prot_C9JRZ8 + pmet_HMR_1098_REV -> 13,14-dihydro-15-oxo-lipoxin A4 + NADP+  (cytosol)
   Genes: AKR1B15

1383. (reversible) (No26) (HMR_1098_REVNo26)
   1.5518e-06 prot_Q9HBH5 + pmet_HMR_1098_REV -> 13,14-dihydro-15-oxo-lipoxin A4 + NADP+  (cytosol)
   Genes: RDH14

1384. (arm) (arm_HMR_1146)
   5-oxo-6-trans-LTB4 + H+ + NADPH -> pmet_HMR_1146  (cytosol)
   Genes: DHRS4 or CBR1 or CBR3

1385. (No1) (HMR_1146No1)
   1.5518e-06 prot_Q9BTZ2 + pmet_HMR_1146 -> 6-trans-LTB4 + NADP+  (cytosol)
   Genes: DHRS4

1386. (reversible) (arm) (arm_HMR_1146_REV)
   6-trans-LTB4 + NADP+ -> pmet_HMR_1146_REV  (cytosol)
   Genes: DHRS4 or CBR1 or CBR3

1387. (reversible) (No1) (HMR_1146_REVNo1)
   1.1292e-06 prot_Q9BTZ2 + pmet_HMR_1146_REV -> 5-oxo-6-trans-LTB4 + H+ + NADPH  (cytosol)
   Genes: DHRS4

1388. (arm) (arm_HMR_1149)
   5-oxo-6-trans-LTB4 + H+ + NADPH -> pmet_HMR_1149  (cytosol)
   Genes: CYP3A43 or CYP2D6 or CYP3A5 or CYP2C18 or CYP2E1 or CYP2J2 or CYP19A1 or CYP1B1 or CYP2C9 or CYP2C8 or CYP1A1 or CYP1A2 or CYP4B1 or CYP2U1 or CYP3A4 or CYP3A7 or CYP2S1 or CYP4F11 or CYP4Z1 or CYP4F12 or CYP4X1 or CYP4F8 or CYP2B6 or CYP2F1 or CYP2A13 or CYP2A7 or CYP2A6 or CYP3A7-CYP3A51P

1389. (No1) (HMR_1149No1)
   0.00010808 prot_Q9HB55 + pmet_HMR_1149 -> 6,7-dihydro-5-oxo-LTB4 + NADP+  (cytosol)
   Genes: CYP3A43

1390. (arm) (arm_HMR_1153)
   6,7-dihydro-5-oxo-LTB4 + H+ + NADPH -> pmet_HMR_1153  (cytosol)
   Genes: CYP3A43 or CYP2D6 or CYP3A5 or CYP2C18 or CYP2E1 or CYP2J2 or CYP19A1 or CYP1B1 or CYP2C9 or CYP2C8 or CYP1A1 or CYP1A2 or CYP4B1 or CYP2U1 or CYP3A4 or CYP3A7 or CYP2C19 or CYP2S1 or CYP4F11 or CYP4Z1 or CYP4F12 or CYP4X1 or CYP4F8 or CYP2B6 or CYP2F1 or CYP2A13 or CYP2A7 or CYP2A6 or CYP3A7-CYP3A51P

1391. (No1) (HMR_1153No1)
   0.00010808 prot_Q9HB55 + pmet_HMR_1153 -> 6,7-dihydro-LTB4 + NADP+  (cytosol)
   Genes: CYP3A43

1392. (reversible) (arm) (arm_HMR_1153_REV)
   6,7-dihydro-LTB4 + NADP+ -> pmet_HMR_1153_REV  (cytosol)
   Genes: CYP3A43 or CYP2D6 or CYP3A5 or CYP2C18 or CYP2E1 or CYP2J2 or CYP19A1 or CYP1B1 or CYP2C9 or CYP2C8 or CYP1A1 or CYP1A2 or CYP4B1 or CYP2U1 or CYP3A4 or CYP3A7 or CYP2C19 or CYP2S1 or CYP4F11 or CYP4Z1 or CYP4F12 or CYP4X1 or CYP4F8 or CYP2B6 or CYP2F1 or CYP2A13 or CYP2A7 or CYP2A6 or CYP3A7-CYP3A51P

1393. (reversible) (No1) (HMR_1153_REVNo1)
   2.1701e-06 prot_Q9HB55 + pmet_HMR_1153_REV -> 6,7-dihydro-5-oxo-LTB4 + H+ + NADPH  (cytosol)
   Genes: CYP3A43

1394. (reversible) (arm) (arm_HMR_1149_REV)
   6,7-dihydro-5-oxo-LTB4 + NADP+ -> pmet_HMR_1149_REV  (cytosol)
   Genes: CYP3A43 or CYP2D6 or CYP3A5 or CYP2C18 or CYP2E1 or CYP2J2 or CYP19A1 or CYP1B1 or CYP2C9 or CYP2C8 or CYP1A1 or CYP1A2 or CYP4B1 or CYP2U1 or CYP3A4 or CYP3A7 or CYP2S1 or CYP4F11 or CYP4Z1 or CYP4F12 or CYP4X1 or CYP4F8 or CYP2B6 or CYP2F1 or CYP2A13 or CYP2A7 or CYP2A6 or CYP3A7-CYP3A51P

1395. (reversible) (No1) (HMR_1149_REVNo1)
   2.1701e-06 prot_Q9HB55 + pmet_HMR_1149_REV -> 5-oxo-6-trans-LTB4 + H+ + NADPH  (cytosol)
   Genes: CYP3A43

1396. (reversible) (No2) (HMR_1149_REVNo2)
   2.1701e-06 prot_P10635 + pmet_HMR_1149_REV -> 5-oxo-6-trans-LTB4 + H+ + NADPH  (cytosol)
   Genes: CYP2D6

1397. (reversible) (No3) (HMR_1149_REVNo3)
   2.1701e-06 prot_P20815 + pmet_HMR_1149_REV -> 5-oxo-6-trans-LTB4 + H+ + NADPH  (cytosol)
   Genes: CYP3A5

1398. (reversible) (No4) (HMR_1149_REVNo4)
   2.1701e-06 prot_P33260 + pmet_HMR_1149_REV -> 5-oxo-6-trans-LTB4 + H+ + NADPH  (cytosol)
   Genes: CYP2C18

1399. (reversible) (No5) (HMR_1149_REVNo5)
   6.5669e-06 prot_P05181 + pmet_HMR_1149_REV -> 5-oxo-6-trans-LTB4 + H+ + NADPH  (cytosol)
   Genes: CYP2E1

1400. (reversible) (No6) (HMR_1149_REVNo6)
   2.1701e-06 prot_P51589 + pmet_HMR_1149_REV -> 5-oxo-6-trans-LTB4 + H+ + NADPH  (cytosol)
   Genes: CYP2J2

1401. (reversible) (No7) (HMR_1149_REVNo7)
   2.1701e-06 prot_P11511 + pmet_HMR_1149_REV -> 5-oxo-6-trans-LTB4 + H+ + NADPH  (cytosol)
   Genes: CYP19A1

1402. (reversible) (No8) (HMR_1149_REVNo8)
   2.1701e-06 prot_Q16678 + pmet_HMR_1149_REV -> 5-oxo-6-trans-LTB4 + H+ + NADPH  (cytosol)
   Genes: CYP1B1

1403. (reversible) (No9) (HMR_1149_REVNo9)
   6.5669e-06 prot_P11712 + pmet_HMR_1149_REV -> 5-oxo-6-trans-LTB4 + H+ + NADPH  (cytosol)
   Genes: CYP2C9

1404. (reversible) (No10) (HMR_1149_REVNo10)
   2.1701e-06 prot_P10632 + pmet_HMR_1149_REV -> 5-oxo-6-trans-LTB4 + H+ + NADPH  (cytosol)
   Genes: CYP2C8

1405. (reversible) (No11) (HMR_1149_REVNo11)
   2.1701e-06 prot_P04798 + pmet_HMR_1149_REV -> 5-oxo-6-trans-LTB4 + H+ + NADPH  (cytosol)
   Genes: CYP1A1

1406. (reversible) (No12) (HMR_1149_REVNo12)
   2.1701e-06 prot_P05177 + pmet_HMR_1149_REV -> 5-oxo-6-trans-LTB4 + H+ + NADPH  (cytosol)
   Genes: CYP1A2

1407. (reversible) (No13) (HMR_1149_REVNo13)
   2.1701e-06 prot_P13584 + pmet_HMR_1149_REV -> 5-oxo-6-trans-LTB4 + H+ + NADPH  (cytosol)
   Genes: CYP4B1

1408. (reversible) (No14) (HMR_1149_REVNo14)
   2.1701e-06 prot_Q7Z449 + pmet_HMR_1149_REV -> 5-oxo-6-trans-LTB4 + H+ + NADPH  (cytosol)
   Genes: CYP2U1

1409. (reversible) (No15) (HMR_1149_REVNo15)
   2.1701e-06 prot_P08684 + pmet_HMR_1149_REV -> 5-oxo-6-trans-LTB4 + H+ + NADPH  (cytosol)
   Genes: CYP3A4

1410. (reversible) (No16) (HMR_1149_REVNo16)
   2.1701e-06 prot_P24462 + pmet_HMR_1149_REV -> 5-oxo-6-trans-LTB4 + H+ + NADPH  (cytosol)
   Genes: CYP3A7

1411. (reversible) (No17) (HMR_1149_REVNo17)
   2.1701e-06 prot_Q96SQ9 + pmet_HMR_1149_REV -> 5-oxo-6-trans-LTB4 + H+ + NADPH  (cytosol)
   Genes: CYP2S1

1412. (reversible) (No18) (HMR_1149_REVNo18)
   6.5669e-06 prot_Q9HBI6 + pmet_HMR_1149_REV -> 5-oxo-6-trans-LTB4 + H+ + NADPH  (cytosol)
   Genes: CYP4F11

1413. (reversible) (No19) (HMR_1149_REVNo19)
   2.1701e-06 prot_Q86W10 + pmet_HMR_1149_REV -> 5-oxo-6-trans-LTB4 + H+ + NADPH  (cytosol)
   Genes: CYP4Z1

1414. (reversible) (No20) (HMR_1149_REVNo20)
   2.1701e-06 prot_Q9HCS2 + pmet_HMR_1149_REV -> 5-oxo-6-trans-LTB4 + H+ + NADPH  (cytosol)
   Genes: CYP4F12

1415. (reversible) (No21) (HMR_1149_REVNo21)
   2.1701e-06 prot_Q8N118 + pmet_HMR_1149_REV -> 5-oxo-6-trans-LTB4 + H+ + NADPH  (cytosol)
   Genes: CYP4X1

1416. (reversible) (No22) (HMR_1149_REVNo22)
   2.1701e-06 prot_P98187 + pmet_HMR_1149_REV -> 5-oxo-6-trans-LTB4 + H+ + NADPH  (cytosol)
   Genes: CYP4F8

1417. (reversible) (No23) (HMR_1149_REVNo23)
   6.5669e-06 prot_P20813 + pmet_HMR_1149_REV -> 5-oxo-6-trans-LTB4 + H+ + NADPH  (cytosol)
   Genes: CYP2B6

1418. (reversible) (No24) (HMR_1149_REVNo24)
   2.1701e-06 prot_P24903 + pmet_HMR_1149_REV -> 5-oxo-6-trans-LTB4 + H+ + NADPH  (cytosol)
   Genes: CYP2F1

1419. (reversible) (No25) (HMR_1149_REVNo25)
   2.1701e-06 prot_Q16696 + pmet_HMR_1149_REV -> 5-oxo-6-trans-LTB4 + H+ + NADPH  (cytosol)
   Genes: CYP2A13